Organism: Camellia sinensis
Source: TeaCyc enzyme list, placed on PMN pathways by enzyme name (computationally predicted pathway/genome database)

Reaction steps:
1. S-adenosyl-L-methionine + (8S)-8-amino-7-oxononanoate <=> S-adenosyl-4-methylsulfanyl-2-oxobutanoate + (7R,8S)-diaminononanoate (EC 2.6.1.62)
   enzyme: 7,8-diaminopelargonic acid synthase, encoded by CSS0002850, CSS0003956, CSS0007035, CSS0028890, CSS0028993, CSS0029448, CSS0049760
2. (7R,8S)-diaminononanoate + CO2 + ATP => dethiobiotin + phosphate + ADP + 3 H+ (EC 6.3.3.3)
   enzyme: dethiobiotin synthetase, encoded by CSS0002850, CSS0003956, CSS0007035, CSS0028890, CSS0028993, CSS0029448, CSS0049760
3. 2 S-adenosyl-L-methionine + a sulfurated [sulfur carrier] + dethiobiotin + 2 reduced [2Fe-2S] ferredoxin => an unsulfurated [sulfur carrier] + biotin + 2 5'-deoxyadenosine + 2 L-methionine + 2 oxidized [2Fe-2S] ferredoxin (EC 2.8.1.6)
   enzyme: biotin synthase, encoded by CSS0021481, CSS0011688, CSS0032607, CSS0046369, CSS0047287, CSS0039666

Genes (13): CSS0002850, CSS0003956, CSS0007035, CSS0028890, CSS0028993, CSS0029448, CSS0049760, CSS0021481, CSS0011688, CSS0032607, CSS0046369, CSS0047287, CSS0039666

This is the pathway biotin biosynthesis from 8-amino-7-oxononanoate I

Identifier: PWY0-1507
Synonyms: biotin biosynthesis from 7-keto-8-aminopelargonate
Pathway class: Biotin Biosynthesis
Linked pathways: (8S)-8-amino-7-oxononanoate -> 8-amino-7-oxononanoate biosynthesis I; (8S)-8-amino-7-oxononanoate -> 8-amino-7-oxononanoate biosynthesis I
Evidence in the reference record: experimental

Summary (from the reference record of this pathway):
General information: biotin is a water soluble, heterocyclic cofactor for a small number of enzymes that facilitate the transfer of CO2 during carboxylation, decarboxylation and transcarboxylation reactions involved in fatty acid and carbohydrate metabolism [PMID 11706201, 15012185]. The biotin-requiring enzymes identified so far (including acetyl-CoA carboxylase, CPLX-6021, propionyl-CoA carboxylase, and pyruvate carboxylase) play essential roles in cell metabolism [PMID 8676868]. Biotin may also have functions in metabolism other than its mere catalytic role as an enzyme cofactor. It has been shown that biotin also carries out non-catalytic functions in the expression of methylcrotonyl-CoA carboxylase in Arabidopsis biotin-auxotroph mutants, by modulating and regulating gene expression [PMID 12644697]. Biotin biosynthesis is found in plants, bacteria (see BIOTIN-SYNTHESIS-PWY) and certain fungi. Although animals and most fungi cannot synthesize their own biotin, a daily intake is required for normal growth and development [PMID 11322938]. The biotin biosynthetic pathway has been explored in detail in bacteria (BIOTIN-SYNTHESIS-PWY). The ongoing success in sequencing whole genomes from other organisms has provided evidence that the general steps in bacterial biotin synthesis are conserved in plants [PMID 11322938]. About this pathway: The biotin pathway has been investigated using biotin-auxotroph mutants of bacteria and Arabidopsis thaliana. In Arabidopsis it could be shown that two enzymes correspond to certain mutations bio1 which has been shown to encode the biotin biosynthetic enzyme 7, 8-diaminopelargonic acid aminotransferase [PMID 8676868] and bio2 which encodes for the biotin synthase [PMID 8680961]. Biotin synthase is regarded as a key enzyme of the pathway. Despite of extensive studies the catalytic mechanism of this last step remains enigmatic and all the components involved in the reaction are not known yet. The reaction involves the insertion of a sulfur atom between the C 6 and C 9 of the imidazolidone ring of dethiobiotin and requires S-adenosyl-methionine (AdoMet) and a physiological reduction system to assemble the thiophene ring of biotin [PMID 0009501126]. During the reaction a radical species is generated by the reductive cleavage of AdoMet to introduce sulfur into dethiobiotin [PMID 11322938, 12714594]. The source of the sulfur in plants is not yet established but it has been proposed that biotin synthase itself may act as immediate sulfur donor hence proposing that biotin synthase is a reactant as well as a catalyst [PMID 9920791]. However, the biotin synthase activity could be clearly demonstrated in Arabidopsis utilizing the synthase and accessory proteins from E. coli [PMID 11706201]. It has been shown that mitochondrial components are necessary for the function of the enzyme, acting similar to the flavodoxin reduction system found in E. coli. The mitochondrial components identified were adrenodoxin, adrenodoxin reductase and cystein desulfurase (Nfs1) which proved to be essential for the plant biotin synthase reaction and accommodates the cellular location of the enzyme [PMID 12714594]. While the plant pathway is very similar to the bacterial one, a stable intermediate (9-mercaptodethiobiotin) was identified from cell cultures of lavender which differs from the pathway found in bacterial cells [PMID 8223585]. This compound is involved in the last step in biotin biosynthesis. The reaction, catalyzed by biotin synthase, is very complex and not yet fully understood. Furthermore, biotin synthase is the only enzyme of the pathway which has been investigated in plants on the molecular level [PMID 8680961, 9428635, 11706201, 12714594]. The enzyme catalyzing the first committed step of the biotin biosynthesis, i.e. 8-amino-7-oxononanoate synthase (AtbioF) is localised in the cytosol and not in the mitochondrium as is the last enzyme of the pathway biotin synthase. That strongly indicates that this pathway is compartimentalized which is also in contrast to the bacterial variant [PMID 16299174]. This complex spatial organization of biotin metabolism is comparable to the tetrahydrofolate biosynthesis (tetrahydrofolate biosynthesis II), another vitamin synthesized only by plants and microorganisms.
